Motor proteins - Castanea sativa (European chestnut)
KEGG pathway csaa04814
Organism: Castanea sativa (European chestnut) (Eukaryotes > Plants > Eudicots > Beech family)
Genes are placed on KEGG's reference pathway by orthology. The organism may not use every step.
Only part of this genome's gene assignments is listed here.
Class: Cellular Processes > Cell motility

Genes
142612193: tubulin alpha chain-like isoform X1 [K07374]
142606443: myosin-17-like [K10357]
142607351: myosin-15 isoform X1 [K10357]
142626896: F-actin-capping protein subunit alpha [K10364]
142628983: F-actin-capping protein subunit beta [K10365]
142615615: tubulin gamma [K10389]
142636331: kinesin-like protein KIN-13B isoform X1 [K10393]
142623220: kinesin-like protein KIN-12B isoform X1 [K10400]
142625760: kinesin-like protein KIN-12C [K10400]
142643783: kinesin-like protein KIN-12D [K10400]
142609731: uncharacterized protein LOC142609731 [K10418]
142629686: dynein light chain 1, cytoplasmic [K10418]
142609648: kinesin-like protein KIN-7O isoform X1 [K11498]
142625879: kinesin-like protein KIN-7G isoform X1 [K11498]
